Organism: Geodermatophilus obscurus. Proteins placed by automatic annotation (unreviewed entries).

Sub-pathway: FMN from riboflavin (ATP route)
Step 1 of 1: riboflavin kinase (EC 2.7.1.26); FAD synthase (EC 2.7.7.2). Genes: SAMN05660359_04538 (A0A1I5IEN1)
  riboflavin + ATP = FMN + ADP + H(+) [RHEA:14357]
  FMN + ATP + H(+) = FAD + diphosphate [RHEA:17237]

Pathway: FMN biosynthesis (cofactor biosynthesis) in Geodermatophilus obscurus.
